Predicted complex RPS4Y1-RPS4Y2
Organism: Homo sapiens
Complex Portal accession: CPX-15176

Components:
1. RPS4Y1 (Small ribosomal subunit protein eS4, Y isoform 1, UniProt P22090)
2. RPS4Y2 (Small ribosomal subunit protein eS4, Y isoform 2, UniProt Q8TD47)

hu.MAP: huMAP3_00399.1
Evidence: machine learning method evidence used in automatic assertion (ECO:0008004)